7-cyano-7-deazaguanine biosynthesis in Trichococcus pasteurii

Class: Purine metabolism. Proteins placed by automatic annotation (unreviewed entries).

Member: 6-carboxytetrahydropterin synthase (EC 4.1.2.50). Genes: TPAS_1573 (A0A1W1IGH9)
  7,8-dihydroneopterin 3'-triphosphate + H2O = 6-carboxy-5,6,7,8-tetrahydropterin + triphosphate + acetaldehyde + 2 H(+) [RHEA:27966]
Member: 7-carboxy-7-deazaguanine synthase (EC 4.3.99.3). Genes: queE (TPAS_1574, A0A1W1IFU5)
  6-carboxy-5,6,7,8-tetrahydropterin + H(+) = 7-carboxy-7-carbaguanine + NH4(+) [RHEA:27974]
Member: 7-cyano-7-deazaguanine synthase (EC 6.3.4.20). Genes: queC (TPAS_877, A0A1W1IE57)
  7-carboxy-7-carbaguanine + NH4(+) + 2 ATP = 7-cyano-7-carbaguanine + 2 AMP + 2 diphosphate + 2 H(+) [RHEA:27982]
